# Bacterial secretion system - Cellulomonas xiejunii
KEGG pathway cxie03070
Organism: Cellulomonas xiejunii (Prokaryotes > Bacteria > Actinomycetota > Cellulomonas)
Projected from a reference pathway through KEGG orthologs, so not all of it need apply to this organism.
Class: Environmental Information Processing > Membrane transport

Genes:
secD (NP048_09110): protein translocase subunit SecD [K03072]
secF (NP048_09115): protein translocase subunit SecF [K03074]
secE (NP048_13540): preprotein translocase subunit SecE [K03073]
secG (NP048_09855): preprotein translocase subunit SecG [K03075]
secY (NP048_13305): preprotein translocase subunit SecY [K03076]
yajC (NP048_09105): preprotein translocase subunit YajC [K03210]
yidC (NP048_19270): membrane protein insertase YidC [K03217]
secA (NP048_11730): preprotein translocase subunit SecA [K03070; EC 7.4.2.8]
ftsY (NP048_07240): signal recognition particle-docking protein FtsY [K03110]
ffh (NP048_07260): signal recognition particle protein [K03106; EC 3.6.5.4]
tatA (NP048_09465): Sec-independent protein translocase subunit TatA [K03116]
NP048_05150: Sec-independent protein translocase TatB [K03117]
tatC (NP048_09470): twin-arginine translocase subunit TatC [K03118]
